Response to phosphate deficiency

Organism: Secale cereale
Source: Plant Reactome R-SCR-9031225; GO: phosphate ion homeostasis (GO:0055062)

Inferred computationally, by protein orthology, from the curated rice pathway; names of forms and residue numbers follow that pathway's proteins.

Parent pathway: Responses to stimuli: abiotic stimuli and stresses

Steps:

Step 1. Vesicular trafficking of PT8
Reaction: Homologues of PT8 [endoplasmic reticulum lumen] -> Homologues of PT8 [plasma membrane]
Positive regulators: SECCE7Rv1G0512510 [endoplasmic reticulum membrane]
Where:
  Homologues of PT8 = any of SECCE6Rv1G0452160, SECCE7Rv1G0462370

Members (3): SECCE6Rv1G0452160, SECCE7Rv1G0462370, SECCE7Rv1G0512510